# Vesicle trafficking > post-Golgi trafficking > clathrin coated vesicle (CCV) machinery > CCV accessory factor activities > clathrin uncoating protein (AUL)

Organism: Beta vulgaris
Source: MapMan bin assignment (PLAZA 5.0)

Genes assigned to this bin (6):
EL10Ac1g01338, EL10Ac1g01838, EL10Ac1g02085, EL10Ac4g08635, EL10Ac6g13616, EL10Ac6g14079

Identifier: 22.3.1.8.4
Parent bin: Vesicle trafficking > post-Golgi trafficking > clathrin coated vesicle (CCV) machinery > CCV accessory factor activities
